L-cysteine biosynthesis in Schistosoma bovis

Class: Amino-acid biosynthesis. Proteins placed by automatic annotation (unreviewed entries).

Other members. Genes: DC041_0006459 (A0A430Q3G8)
